TRNA-queuosine biosynthesis in Chloroflexus aggregans DSM 9485

Class: tRNA modification. Proteins placed by automatic annotation (unreviewed entries).

Member: tRNA-guanosine(34) preQ1 transglycosylase (EC 2.4.2.29). Genes: tgt (Cagg_3728, B8GAI9)
  7-aminomethyl-7-carbaguanine + guanosine(34) in tRNA = 7-aminomethyl-7-carbaguanosine(34) in tRNA + guanine [RHEA:24104]
